Organism: Sus scrofa

Inferred computationally, by protein orthology, from the curated human pathway; names of forms and residue numbers follow that pathway's proteins.

Steps in order:

Step 1. Activated FGFR1 binds FRS3
Inputs: FRS3 + Activated FGFR1
Outputs: Activated FGFR1:FRS3
Compartment: plasma membrane
Where:
  Activated FGFR1 = any of Activated FGFR1b homodimer, Activated FGFR1c homodimer, Activated FGFR1c bound to FGF23:Klotho
  Activated FGFR1b homodimer = complex of HS, 2 FGFR1b-binding FGFs, p-8Y-FGFR1b dimer
  HS = heparan sulfate
  FGFR1b-binding FGFs = any of FGF1, FGF2(143-288), FGF3, FGF10, FGF22
  p-8Y-FGFR1b dimer = complex of 2 p-8Y-FGFR1b (FGFR1)
  p-8Y-FGFR1b (FGFR1): with O4'-phospho-L-tyrosine at 463, O4'-phospho-L-tyrosine at 583, O4'-phospho-L-tyrosine at 585, O4'-phospho-L-tyrosine at 653, O4'-phospho-L-tyrosine at 654, O4'-phospho-L-tyrosine at 730, O4'-phospho-L-tyrosine at 766, O4'-phospho-L-tyrosine at 776
  Activated FGFR1c homodimer = complex of 2 FGFR1c-binding FGFs, 2 p-8Y-FGFR1c (FGFR1), HS
  FGFR1c-binding FGFs = any of FGF1, FGF2(143-288), FGF4, FGF5-1, FGF6, FGF8-1, FGF9, FGF17-1, FGF20, GalNAc-T178-FGF23(25-251)
  GalNAc-T178-FGF23(25-251): with O-(N-acetylamino)galactosyl-L-threonine at 178
  p-8Y-FGFR1c (FGFR1): with O4'-phospho-L-tyrosine at 463, O4'-phospho-L-tyrosine at 583, O4'-phospho-L-tyrosine at 585, O4'-phospho-L-tyrosine at 653, O4'-phospho-L-tyrosine at 654, O4'-phospho-L-tyrosine at 730, O4'-phospho-L-tyrosine at 766, O4'-phospho-L-tyrosine at 776
  Activated FGFR1c bound to FGF23:Klotho = complex of 2 p-8Y-FGFR1c (FGFR1), HS, 2 Klotho bound to FGF23
  Klotho bound to FGF23 = complex of Klotho homodimer, FGF23(25-251)
  Klotho homodimer = complex of 2 Klotho
  Klotho = any of Membrane-bound Klotho homodimer, Secreted Klotho homodimer
  Membrane-bound Klotho homodimer = complex of 2 Homologues of KL-1
  Homologues of KL-1 = any of KL-1
  Secreted Klotho homodimer = complex of 2 Homologues of KL-2
  Homologues of KL-2 = any of KL-2
  Activated FGFR1:FRS3 = complex of FRS3, Activated FGFR1
PMID: 15094036, 19187780, 10629055, 9660748
Follows, from another pathway: Autocatalytic phosphorylation of FGFR1b; Autocatalytic phosphorylation of FGFR1c; Autocatalytic phosphorylation of Klotho-bound FGFR1c
Followed by: step 2

Step 2. Activated FGFR1 phosphorylates FRS3
Inputs: Activated FGFR1:FRS3 [plasma membrane] + 5 ATP [cytosol]
Outputs: 5 ADP [cytosol] + Activated FGFR1:p-FRS3 [plasma membrane]
Enzyme or catalyst: Activated FGFR1:FRS3 [plasma membrane], protein tyrosine kinase activity (EC 2.7.10.2)
Where:
  Activated FGFR1:p-FRS3 = complex of Activated FGFR1, phospho-FRS3
  phospho-FRS3: with O4'-phospho-L-tyrosine at 192, O4'-phospho-L-tyrosine at 287, O4'-phospho-L-tyrosine at 322, O4'-phospho-L-tyrosine at 417, O4'-phospho-L-tyrosine at 455
PMID: 12419216, 9182757
Followed by: step 8, step 5

Step 3. Activated FGFR1 binds FRS2
Inputs: FRS2(1-508) + Activated FGFR1
Outputs: Activated FGFR1:FRS2
Compartment: plasma membrane
Where:
  Activated FGFR1:FRS2 = complex of FRS2(1-508), Activated FGFR1
PMID: 10629055, 9660748, 18373495
Follows, from another pathway: Autocatalytic phosphorylation of FGFR1b; Autocatalytic phosphorylation of FGFR1c; Autocatalytic phosphorylation of Klotho-bound FGFR1c
Followed by: step 4

Step 4. Activated FGFR1 phosphorylates FRS2
Inputs: 6 ATP [cytosol] + Activated FGFR1:FRS2 [plasma membrane]
Outputs: Activated FGFR1:p-FRS2 [plasma membrane] + 6 ADP [cytosol]
Enzyme or catalyst: Activated FGFR1:FRS2 [plasma membrane], protein tyrosine kinase activity (EC 2.7.10.2)
Where:
  Activated FGFR1:p-FRS2 = complex of p-6Y-FRS2(1-508), Activated FGFR1
  p-6Y-FRS2(1-508): with O4'-phospho-L-tyrosine at 436, O4'-phospho-L-tyrosine at 196, O4'-phospho-L-tyrosine at 306, O4'-phospho-L-tyrosine at 349, O4'-phospho-L-tyrosine at 392, O4'-phospho-L-tyrosine at 471
PMID: 12026167, 9182757, 9632781, 8780727
Followed by: step 8, step 5
Leads on, in another pathway, to: Activated FGFR1:p-FRS2 binds GRB2:GAB1:PIK3R1

Step 5. Activated FGFR1:p-FRS bind to PPTN11
Inputs: PTPN11 [cytosol] + Activated FGFR1:p-FRS [plasma membrane]
Outputs: Activated FGFR1:p-FRS:PTPN11 [plasma membrane]
Where:
  Activated FGFR1:p-FRS = any of Activated FGFR1:p-FRS2, Activated FGFR1:p-FRS3
  Activated FGFR1:p-FRS:PTPN11 = complex of PTPN11, Activated FGFR1:p-FRS
PMID: 9632781, 14534538
Followed by: step 6

Step 6. Activated FGFR1:p-FRS phosphorylates PPTN11
Inputs: 2 ATP [cytosol] + Activated FGFR1:p-FRS:PTPN11 [plasma membrane]
Outputs: 2 ADP [cytosol] + Activated FGFR1:p-FRS:p-PTPN11 [plasma membrane]
Enzyme or catalyst: Activated FGFR1:p-FRS:PTPN11 [plasma membrane], protein tyrosine kinase activity (EC 2.7.10.2)
Where:
  Activated FGFR1:p-FRS:p-PTPN11 = complex of p-Y542,Y580-PTPN11, Activated FGFR1:p-FRS
  p-Y542,Y580-PTPN11: with O4'-phospho-L-tyrosine at 542, O4'-phospho-L-tyrosine at 580
PMID: 9299490, 14534538, 18373495
Followed by: step 7
Leads on, in another pathway, to: p-CBL:GRB2 binds p-FRS2:activated FGFR1

Step 7. Activated FGFR1:p-FRS:p-PTPN11 activates RAS nucleotide exchange
Inputs: GTP [cytosol] + p21 RAS:GDP [plasma membrane]
Outputs: GDP [cytosol] + p21 RAS:GTP [plasma membrane]
Positive regulators: Activated FGFR1:p-FRS:p-PTPN11 [plasma membrane]
Where:
  p21 RAS:GDP = complex of GDP, mature p21 RAS
  mature p21 RAS = any of S-Farn-Me-PalmS KRAS4A, S-Farn-Me PalmS NRAS, S-Farn-Me-2xPalmS HRAS
  S-Farn-Me-PalmS KRAS4A: with S-farnesyl-L-cysteine methyl ester at 186, S-palmitoyl-L-cysteine at 180
  S-Farn-Me PalmS NRAS: with S-farnesyl-L-cysteine methyl ester at 186, S-palmitoyl-L-cysteine at 181
  S-Farn-Me-2xPalmS HRAS: with S-farnesyl-L-cysteine methyl ester at 186, S-palmitoyl-L-cysteine at 181, S-palmitoyl-L-cysteine at 184
  p21 RAS:GTP = complex of GTP, mature p21 RAS
PMID: 17227708, 9632781, 18452557

Step 8. Activated FGFR1:p-FRS binds GRB2:SOS1
Inputs: Activated FGFR1:p-FRS [plasma membrane] + GRB2-1:SOS1 [cytosol]
Outputs: Activated FGFR1:p-FRS2:GRB2:SOS1 [plasma membrane]
Where:
  GRB2-1:SOS1 = complex of SOS1, GRB2-1
  Activated FGFR1:p-FRS2:GRB2:SOS1 = complex of Activated FGFR1:p-FRS, GRB2-1:SOS1
PMID: 9182757, 11447289, 7559490, 8780727, 11353842
Followed by: step 9
Leads on, in another pathway, to: RAS GEFs promote RAS nucleotide exchange

Step 9. Activated FGFR1:p-FRS:GRB2:SOS1 activates RAS nucleotide exchange
Inputs: GTP [cytosol] + p21 RAS:GDP [plasma membrane]
Outputs: GDP [cytosol] + p21 RAS:GTP [plasma membrane]
Enzyme or catalyst: Activated FGFR1:p-FRS2:GRB2:SOS1 [plasma membrane], guanyl-nucleotide exchange factor activity
PMID: 8493579

Genes (24): A0A286ZJU7, FGF1, FGF10, FGF17, FGF2, FGF20, FGF22, FGF23, FGF3, FGF4, FGF5, FGF6, FGF8, FGF9, FGFR1, FRS2, FRS3, GRB2, HRAS, KL, KRAS, NRAS, PTPN11, SOS1

These steps make up the pathway: FRS-mediated FGFR1 signaling
Reactome R-SSC-5654693

Part of: Downstream signaling of activated FGFR1

PMID: 9182757, 11447289, 16682955, 10377388, 15863030, 18452557